One subsystem of EMBL GEMs Roseovarius nubinhibens ISM, a genome-scale metabolic model of Roseovarius nubinhibens ISM: 3 reactions and 2 genes.
The model file names no subsystems; reactions are grouped by the subsystem or pathway that their identifiers have in BiGG, VMH, KEGG or MetaCyc, so a group may be only a fragment of its pathway.

1. Acetoin dehydrogenase, EC 1.1.1.303
   NAD+ + R Acetoin → H+ + NADH + Diacetyl  (cytosol)
   Genes: WP_009812752.1

2. Acetoin dehydrogenase
   NADP+ + R Acetoin → H+ + NADPH + Diacetyl  (cytosol)
   Genes: WP_009812752.1

3. HCO3 equilibration reaction, EC 4.2.1.1
   CO2 + H2O ⇌ H+ + Bicarbonate  (cytosol)
   Genes: WP_009812497.1 (can also be spontaneous)

Genes: WP_009812752.1, WP_009812497.1

Subsystem: Butanoate metabolism